Carbohydrate-active enzymes of one genome, by CAZy family (locus or protein name [GenBank protein]).
Glycoside Hydrolases (GH) in 17 proteins; GlycosylTransferases (GT) in 32 proteins; Carbohydrate Esterases (CE) in 4 proteins; Carbohydrate-Binding Modules (CBM) in 3 proteins

GH3 (1): CHAD_11140 (YbbD) [WKC61066.1]
GH13 (4): CHAD_05270 (GlgE) [WKC59937.1]; CHAD_07965 (TreY) [WKC60458.1]; CHAD_00265 (NplT) [WKC58979.1]; CHAD_09295 (TreS) [WKC60717.1]
GH25 (2): CHAD_05295 (Acm1) [WKC59942.1]; CHAD_08490 (Acm2) [WKC60563.1]
GH32 (2): CHAD_01785 (ScrB) [WKC59270.1]; CHAD_04815 [WKC59847.1]
GH76 (1): CHAD_10850 (fragment) [WKC61009.1]
GH77 (1): CHAD_09250 (MalQ) [WKC60708.1]
GH183 (1): CHAD_04635 [WKC59812.1]
GHnc (2): CHAD_09050 [WKC60668.1]; CHAD_03575 [WKC59611.1]
GT1 (1): CHAD_11340 [WKC61106.1]
GT2 (8): CHAD_01045 (WbbD) [WKC59126.1]; CHAD_06175 [WKC60110.1]; CHAD_08930 (KfoC) [WKC60644.1]; CHAD_01040 [WKC59125.1]; CHAD_02910 (WbbL) [WKC59486.1]; CHAD_00480 (Glft1) [WKC59022.1]; CHAD_08945 [WKC60647.1]; CHAD_11300 (Glft2) [WKC61098.1]
GT4 (10): CHAD_01430 (Mgta1) [WKC59203.1]; CHAD_01175 (MshA) [WKC59152.1]; CHAD_04040 (Mgta2) [WKC59699.1]; CHAD_08995 (fragment) [WKC60657.1]; CHAD_08920 [WKC60642.1]; CHAD_04820 (GlgA) [WKC59848.1]; CHAD_08990 [WKC60656.1]; CHAD_06870 (PimA) [WKC60248.1]; CHAD_08300 (PimB) [WKC60525.1]; CHAD_11185 (KanE) [WKC61075.1]
GT20 (1): CHAD_10395 (OtsA) [WKC60919.1]
GT28 (1): CHAD_08190 (MurG) [WKC60503.1]
GT35 (1): CHAD_07825 (MalP) [WKC60430.1]
GT39 (1): CHAD_03910 (PmT) [WKC59673.1]
GT51 (2): CHAD_00795 (Pona1) [WKC59077.1]; CHAD_11935 (Pona2) [WKC61222.1]
GT53 (1): CHAD_00420 (EmbC) [WKC59010.1]
GT81 (1): CHAD_04795 (GpgS) [WKC59843.1]
GT85 (1): CHAD_00425 (AftA) [WKC59011.1]
GT89 (1): CHAD_11285 [WKC61095.1]
GT119 (2): CHAD_08195 (Ftsw2) [WKC60504.1]; CHAD_00175 (Ftsw1) [WKC58962.1]
GTnc (1): CHAD_08985 (YkvP) [WKC60655.1]
CE1 (2): CHAD_11280 (FbpC) [WKC61094.1]; CHAD_11275 (Fbpa2) [WKC61093.1]
CE14 (2): CHAD_04280 (McA) [WKC59745.1]; CHAD_04730 (MshB) [WKC59830.1]
CBM48+GH13 (3): CHAD_07990 (TreZ) [WKC60463.1]; CHAD_05265 (GlgB) [WKC59936.1]; CHAD_07950 (GlgX) [WKC60455.1]

The entry described above is Corynebacterium hadale DSM 105365.